A KEGG organism pathway
Organism: Nocardia arthritidis (Prokaryotes > Bacteria > Actinomycetota > Nocardia)
Projected from a reference pathway through KEGG orthologs, so not all of it need apply to this organism.

## Reactions
1D-myo-Inositol 3-phosphate => myo-Inositol. 1D-myo-Inositol 3-phosphate + H2O <=> myo-Inositol + Orthophosphate (R01187, EC 3.1.3.25). Catalysed by myo-inositol-1(or 4)-monophosphatase: F5544_15885, F5544_29440.
1-Phosphatidyl-D-myo-inositol => Inositol 1-phosphate. 1-Phosphatidyl-D-myo-inositol + H2O <=> Inositol 1-phosphate + 1,2-Diacyl-sn-glycerol (R03332, EC 3.1.4.3, 4.6.1.13). Catalysed by phospholipase C: F5544_16165, F5544_17370, F5544_19780, F5544_24975, F5544_25330; 1-phosphatidylinositol phosphodiesterase: F5544_08560.
Inositol 1-phosphate => myo-Inositol. Inositol 1-phosphate + H2O <=> myo-Inositol + Orthophosphate (R01185, EC 3.1.3.25). Catalysed by myo-inositol-1(or 4)-monophosphatase: F5544_15885, F5544_29440.
myo-Inositol <=> 2,4,6/3,5-Pentahydroxycyclohexanone. myo-Inositol + NAD+ <=> 2,4,6/3,5-Pentahydroxycyclohexanone + NADH + H+ (R01183, EC 1.1.1.18). Catalysed by myo-inositol 2-dehydrogenase / D-chiro-inositol 1-dehydrogenase: F5544_34400.
2,4,6/3,5-Pentahydroxycyclohexanone <=> 3D-3,5/4-Trihydroxycyclohexane-1,2-dione. 2,4,6/3,5-Pentahydroxycyclohexanone <=> 3D-3,5/4-Trihydroxycyclohexane-1,2-dione + H2O (R02782, EC 4.2.1.44). Catalysed by inosose dehydratase: F5544_34390.
3D-3,5/4-Trihydroxycyclohexane-1,2-dione => 5-Deoxy-D-glucuronate. 3D-3,5/4-Trihydroxycyclohexane-1,2-dione + H2O <=> 5-Deoxy-D-glucuronate (R08603, EC 3.7.1.22). Catalysed by 3D-(3,5/4)-trihydroxycyclohexane-1,2-dione acylhydrolase (decyclizing): iolD (F5544_34355).
5-Deoxy-D-glucuronate <=> 2-Deoxy-5-keto-D-gluconic acid (R08503, EC 5.3.1.30). Catalysed by 5-deoxy-glucuronate isomerase: iolB (F5544_34360).
2-Deoxy-5-keto-D-gluconic acid => 2-Deoxy-5-keto-D-gluconic acid 6-phosphate. 2-Deoxy-5-keto-D-gluconic acid + ATP <=> 2-Deoxy-5-keto-D-gluconic acid 6-phosphate + ADP (R05661, EC 2.7.1.92). Catalysed by 5-dehydro-2-deoxygluconokinase: iolC (F5544_34370).
3-Oxopropanoate => Acetyl-CoA. 3-Oxopropanoate + CoA + NAD+ <=> Acetyl-CoA + CO2 + NADH + H+ (R00705, EC 1.2.1.18, 1.2.1.27). Catalysed by malonate-semialdehyde dehydrogenase (acetylating) / methylmalonate-semialdehyde dehydrogenase: mmsA (F5544_07170), mmsA (F5544_32455).
3-Oxopropanoate => Acetyl-CoA. 3-Oxopropanoate + CoA + NADP+ <=> Acetyl-CoA + CO2 + NADPH + H+ (R00706, EC 1.2.1.18). Catalysed by malonate-semialdehyde dehydrogenase (acetylating) / methylmalonate-semialdehyde dehydrogenase: mmsA.
Glycerone phosphate => D-Glyceraldehyde 3-phosphate. D-Glyceraldehyde 3-phosphate <=> Glycerone phosphate (R01015, EC 5.3.1.1). Catalysed by triosephosphate isomerase (TIM): F5544_27700.
1D-myo-Inositol 3-phosphate => 1-Phosphatidyl-1D-myo-inositol 3-phosphate. 1D-myo-Inositol 3-phosphate + CDP-diacylglycerol <=> 1-Phosphatidyl-1D-myo-inositol 3-phosphate + CMP (R13328, EC 2.7.8.-). Catalysed by phosphatidylinositol phosphate synthase: F5544_28530.
myo-Inositol 4-phosphate => myo-Inositol. myo-Inositol 4-phosphate + H2O <=> myo-Inositol + Orthophosphate (R01186, EC 3.1.3.25). Catalysed by myo-inositol-1(or 4)-monophosphatase: F5544_15885, F5544_29440.
D-Glucose 6-phosphate <=> 1D-myo-Inositol 3-phosphate (R07324, EC 5.5.1.4). Catalysed by myo-inositol-1-phosphate synthase: F5544_44595.
1D-chiro-Inositol <=> 1-Keto-D-chiro-inositol. 1D-chiro-Inositol + NAD+ <=> 1-Keto-D-chiro-inositol + NADH + H+ (R09951, EC 1.1.1.369). Catalysed by myo-inositol 2-dehydrogenase / D-chiro-inositol 1-dehydrogenase: F5544_34400.

## Other genes on the map
F5544_39900: acid phosphatase [K21302; EC 3.1.3.64]

## Compounds on the reference map, across all species
Acetyl-CoA; D-Glucose 6-phosphate; Glycerone phosphate; D-Glyceraldehyde 3-phosphate; myo-Inositol; D-Glucuronate; 3-Oxopropanoate; D-Tagaturonate; 1,2-Diacyl-sn-glycerol; 2,4,6/3,5-Pentahydroxycyclohexanone; Inositol 1-phosphate; 1-Phosphatidyl-D-myo-inositol; Phytic acid; 1D-myo-Inositol 1,4-bisphosphate; 1D-myo-Inositol 1,3,4-trisphosphate; D-myo-Inositol 1,4,5-trisphosphate; 1D-myo-Inositol 1,3,4,5-tetrakisphosphate; 1-Phosphatidyl-1D-myo-inositol 4-phosphate; 1D-myo-Inositol 1,3,4,5,6-pentakisphosphate; myo-Inositol 4-phosphate; D-Bornesitol; L-Bornesitol; 1D-myo-Inositol 3-phosphate; D-myo-Inositol 1,3-bisphosphate; D-myo-Inositol 3,4-bisphosphate; 3D-3,5/4-Trihydroxycyclohexane-1,2-dione; 1D-myo-Inositol 1,3,4,6-tetrakisphosphate; 1D-myo-Inositol 3,4,5,6-tetrakisphosphate; 1-Phosphatidyl-1D-myo-inositol 3-phosphate; D-myo-Inositol 1,2,4,5,6-pentakisphosphate; Inositol 1,2,3,5,6-pentakisphosphate; 1-Phosphatidyl-D-myo-inositol 4,5-bisphosphate; Phosphatidylinositol-3,4,5-trisphosphate; scyllo-Inositol; 2-Deoxy-5-keto-D-gluconic acid; 2-Deoxy-5-keto-D-gluconic acid 6-phosphate; 1-Diphosinositol pentakisphosphate; 5-PP-InsP5; 1-Phosphatidyl-1D-myo-inositol 3,4-bisphosphate; 1D-myo-Inositol 1,4,5,6-tetrakisphosphate; 1-Phosphatidyl-1D-myo-inositol 3,5-bisphosphate; 1-Phosphatidyl-1D-myo-inositol 5-phosphate; 5-Deoxy-D-glucuronate; CDP-1L-myo-inositol; Bis(1L-myo-inositol)-3,1'-phosphate 1-phosphate; 1D-chiro-Inositol; 1-Keto-D-chiro-inositol; 1D-myo-Inositol 1,5-bis(diphosphate) 2,3,4,6-tetrakisphosphate; 3-Dehydro-scyllo-inosose; 5-Dehydro-L-gluconate

The pathway described above: Inositol phosphate metabolism - Nocardia arthritidis
KEGG pathway nah00562
Class: Metabolism > Carbohydrate metabolism

## Related pathways
Glycolysis / Gluconeogenesis; Citrate cycle (TCA cycle); Pentose and glucuronate interconversions; Glycerophospholipid metabolism
